1,4-dihydroxy-2-naphthoate biosynthesis in Staphylococcus shinii

Class: Quinol/quinone metabolism. Proteins placed by automatic annotation (unreviewed entries).

Sub-pathway: 1,4-dihydroxy-2-naphthoate from chorismate
Step 2 of 7: 2-succinyl-5-enolpyruvyl-6-hydroxy-3-cyclohexene-1-carboxylic-acid synthase (EC 2.2.1.9). Genes: menD (BU112_11210, A0A418ID87)
  isochorismate + 2-oxoglutarate + H(+) = 5-enolpyruvoyl-6-hydroxy-2-succinyl-cyclohex-3-ene-1-carboxylate + CO2 [RHEA:25593]
Step 3 of 7: 2-succinyl-6-hydroxy-2,4-cyclohexadiene-1-carboxylate synthase (EC 4.2.99.20). Genes: menH (BU112_11215, A0A418IDB6)
  5-enolpyruvoyl-6-hydroxy-2-succinyl-cyclohex-3-ene-1-carboxylate = (1R,6R)-6-hydroxy-2-succinyl-cyclohexa-2,4-diene-1-carboxylate + pyruvate [RHEA:25597]
Step 5 of 7: o-succinylbenzoate--CoA ligase (EC 6.2.1.26). Genes: menE (BU112_12610, A0A418ICQ3)
  2-succinylbenzoate + ATP + CoA = 2-succinylbenzoyl-CoA + AMP + diphosphate [RHEA:17009]
Step 6 of 7: 1,4-dihydroxy-2-naphthoyl-CoA synthase (EC 4.1.3.36). Genes: menB (BU112_11220, A0A418IDH4)
  2-succinylbenzoyl-CoA + H(+) = 1,4-dihydroxy-2-naphthoyl-CoA + H2O [RHEA:26562]
